A KEGG organism pathway
Organism: Aerosticca soli (Prokaryotes > Bacteria > other Gammaproteobacteria > Aerosticca)
The steps and any description are KEGG's general ones. This genome's genes are matched to them by orthology.
Only part of this genome's gene assignments is listed here.

[Interactions and regulation (reference wiring, genes placed by orthology)]
* C18G peptide activates ALSL_0811 [phoQ].
* ALSL_0811 [phoQ] activates ALSL_0810 [phoP].
* ALSL_1310 [acrA]/ALSL_2618 [acrA] binds ALSL_1309 [acrB]/ALSL_2619 [acrB].
* The complex of ALSL_1310 [acrA]/ALSL_2618 [acrA] + ALSL_1309 [acrB]/ALSL_2619 [acrB] binds ALSL_2115 [tolC].
* ALSL_1063 [lpxA] activates KDO2-lipid A.

[Genes]
* ALSL_1063: acyl-[acyl-carrier-protein]--UDP-N-acetylglucosamine O-acyltransferase [K00677; EC 2.3.1.129]
* ALSL_1816: N-acetylmuramoyl-L-alanine amidase [K01448; EC 3.5.1.28]
* ALSL_1310: RND efflux system, membrane fusion protein CmeA [K03585]
* ALSL_2618: probable Co\/Zn\/Cd efflux system membrane fusion protein [K03585]
* ALSL_2639: periplasmic thiol:disulfide interchange protein DsbA [K03673; EC 1.8.4.15]
* ALSL_2640: periplasmic thiol:disulfide interchange protein DsbA [K03673; EC 1.8.4.15]
* ALSL_1352: peptidyl-prolyl cis-trans isomerase PpiA precursor [K03767; EC 5.2.1.8]
* ALSL_1287: HtrA protease/chaperone protein [K04771; EC 3.4.21.107]
* ALSL_0811: sensor protein PhoQ [K07637; EC 2.7.13.3]
* ALSL_0810: two-component system, OmpR family, response regulator PhoP [K07660]
* ALSL_2115: type I secretion outer membrane protein, TolC precursor [K12340]
* ALSL_1309: RND efflux system, inner membrane transporter CmeB [K18138]
* ALSL_2619: cobalt-zinc-cadmium resistance protein CzcA [K18138]

Name of this pathway: Cationic antimicrobial peptide (CAMP) resistance - Aerosticca soli
KEGG pathway rbd01503
Class: Human Diseases > Drug resistance: antimicrobial

Cationic antimicrobial peptides (CAMPs) play an important role in host defense against microbial infection and are key components of the innate immune response. These are found among all classes of life ranging from prokaryotes to humans. In addition to the natural peptides, thousands of synthetic variants have been produced. CAMPs weaken the integrity of the bacterial inner and outer membranes and subsequently kill bacterial cells. On the other hand, bacteria have developed a number of mechanisms against CAMPs. These resistance mechanisms include decreased affinity to CAMPs by substitution of anionic cell surface constituents with cationic molecules; biosynthesis and crosslinking of cell envelope components; external trapping mechanisms that bind or neutralize the CAMPs by direct secretion of proteins, or the release of CAMPs binding molecules from the host cell surface; membrane efflux pumps; and production of peptidases.
